A KEGG organism pathway
Organism: Capilliphycus salinus (Prokaryotes > Bacteria > Cyanobacteriota > Capilliphycus)
Genes are placed on KEGG's reference pathway by orthology. The organism may not use every step.
Only part of this genome's gene assignments is listed here.

Reactions
  di-trans,poly-cis-Undecaprenyl diphosphate => di-trans,poly-cis-Undecaprenyl phosphate. di-trans,poly-cis-Undecaprenyl diphosphate + H2O <=> di-trans,poly-cis-Undecaprenyl phosphate + Orthophosphate (R05627, EC 3.6.1.27). Catalysed by undecaprenyl-diphosphatase: ACL6C3_23270.

Other genes on the map
  ACL6C3_18795: LCP family protein [K01005; EC 2.7.8.-]

The pathway described above: Teichoic acid biosynthesis - Capilliphycus salinus
KEGG pathway csau00552
Class: Metabolism > Glycan biosynthesis and metabolism
